One subsystem of EMBL GEMs Streptomyces scopuliridis RB72 NRRL B 24574, a genome-scale metabolic model of Streptomyces scopuliridis RB72 NRRL B 24574: 126 reactions and 121 genes.
The model file names no subsystems; reactions are grouped by the subsystem or pathway that their identifiers have in BiGG, VMH, KEGG or MetaCyc, so a group may be only a fragment of its pathway.

1. 4-amino-4-deoxychorismate synthase, EC 2.6.1.85
   Chorismate + L-Glutamine => 4-amino-4-deoxychorismate + L-Glutamate  (cytosol)
   Genes: WP_037729187.1 or (WP_030350945.1 and WP_037729187.1)

2. 4-aminobenzoate synthase, EC 4.1.3.38
   4-amino-4-deoxychorismate => 4-Aminobenzoate + H+ + Pyruvate  (cytosol)
   Genes: WP_030349760.1 or WP_037729187.1

3. Dihydropteroate synthase, EC 2.5.1.15
   4-Aminobenzoate + 6-hydroxymethyl-dihydropterin pyrophosphate => Dihydropteroate + Diphosphate  (cytosol)
   Genes: folP [WP_030352913_1] or folP [WP_030354469_1]

4. Dihydrofolate synthase, EC 6.3.2.17
   ATP + Dihydropteroate + L-Glutamate => ADP + 7,8-Dihydrofolate + H+ + Phosphate  (cytosol)
   Genes: WP_030352378.1

5. Dihydrofolate reductase, EC 1.5.1.3
   7,8-Dihydrofolate + H+ + NADPH <=> NADP+ + 5,6,7,8-Tetrahydrofolate  (cytosol)
   Genes: OG949_RS05990 [WP_030350314_1]

6. 1-deoxy-D-xylulose 5-phosphate synthase, EC 2.2.1.7
   Glyceraldehyde 3-phosphate + H+ + Pyruvate => CO2 + 1-deoxy-D-xylulose 5-phosphate  (cytosol)
   Genes: dxs [WP_030350751_1]

7. 1-deoxy-D-xylulose reductoisomerase, EC 1.1.1.267
   1-deoxy-D-xylulose 5-phosphate + H+ + NADPH => 2-C-methyl-D-erythritol 4-phosphate + NADP+  (cytosol)
   Genes: WP_030351688.1

8. 2-C-methyl-D-erythritol 4-phosphate cytidylyltransferase, EC 2.7.7.60
   2-C-methyl-D-erythritol 4-phosphate + CTP + H+ => 4-(cytidine 5'-diphospho)-2-C-methyl-D-erythritol + Diphosphate  (cytosol)
   Genes: OG949_RS25510 [WP_030352363_1] or WP_030353386.1

9. 4-(cytidine 5'-diphospho)-2-C-methyl-D-erythritol kinase, EC 2.7.1.148
   4-(cytidine 5'-diphospho)-2-C-methyl-D-erythritol + ATP => 2-phospho-4-(cytidine 5'-diphospho)-2-C-methyl-D-erythritol + ADP + H+  (cytosol)
   Genes: WP_030351118.1

10. 2-C-methyl-D-erythritol 2,4-cyclodiphosphate synthase, EC 4.6.1.12
   2-phospho-4-(cytidine 5'-diphospho)-2-C-methyl-D-erythritol => 2-C-methyl-D-erythritol 2,4-cyclodiphosphate + CMP  (cytosol)
   Genes: ispF [WP_030353385_1]

11. Pyridoxine 5'-phosphate synthase
   1-deoxy-D-xylulose 5-phosphate + NAD+ + O-Phospho-4-hydroxy-L-threonine => CO2 + H+ + 2 H2O + NADH + Pyridoxine 5'-phosphate + Phosphate  (cytosol)

12. Pyridoxine 5'-phosphate oxidase, EC 1.4.3.5
   O2 + Pyridoxine 5'-phosphate => Hydrogen peroxide + Pyridoxal 5'-phosphate  (cytosol)
   Genes: WP_030351258.1 or WP_030351282.1

13. D-alanine transaminase
   D-Alanine + Pyridoxal 5'-phosphate => Pyridoxamine 5'-phosphate + Pyruvate  (cytosol)
   Genes: WP_078490960.1

14. Hypothetical enyme, EC 3.1.3.74
   H2O + Pyridoxamine 5'-phosphate => Phosphate + Pyridoxamine  (cytosol)
   Genes: OG949_RS24510 [WP_030355047_1]

15. Pyridoxamine 5'-phosphate oxidase, EC 1.4.3.5
   H2O + O2 + Pyridoxamine 5'-phosphate => Hydrogen peroxide + Ammonium + Pyridoxal 5'-phosphate  (cytosol)
   Genes: WP_030351282.1

16. Alanine transaminase
   L-Alanine + Pyridoxal 5'-phosphate => Pyridoxamine 5'-phosphate + Pyruvate  (cytosol)
   Genes: WP_078490960.1

17. Pyridoxal 5-phosphate phosphatase, EC 3.1.3.74
   H2O + Pyridoxal 5'-phosphate => Phosphate + Pyridoxal  (cytosol)
   Genes: WP_030349873.1 or WP_030349885.1 or OG949_RS24510 [WP_030355047_1]

18. Pyridoxal kinase, EC 2.7.1.35
   ATP + Pyridoxal => ADP + H+ + Pyridoxal 5'-phosphate  (cytosol)

19. Pyridoxine 5-phosphate phosphatase, EC 3.1.3.74
   H2O + Pyridoxine 5'-phosphate => Phosphate + Pyridoxine  (cytosol)
   Genes: OG949_RS24510 [WP_030355047_1]

20. Thiazole phosphate synthesis
   ATP + L-Cysteine + 1-deoxy-D-xylulose 5-phosphate + L-Tyrosine => 4-Methyl-5-(2-phosphoethyl)-thiazole + L-Alanine + AMP + CO2 + H+ + H2O + Diphosphate + 4-Hydroxy-benzyl alcohol  (cytosol)
   Genes: WP_030355977.1 or WP_037729394.1

21. Thiamine-phosphate diphosphorylase, EC 2.5.1.3
   2-Methyl-4-amino-5-hydroxymethylpyrimidine diphosphate + 4-Methyl-5-(2-phosphoethyl)-thiazole + H+ => Diphosphate + Thiamin monophosphate  (cytosol)
   Genes: WP_030351776.1 or WP_037729391.1

22. Thiamine-phosphate kinase, EC 2.7.4.16
   ATP + Thiamin monophosphate => ADP + Thiamine diphosphate  (cytosol)
   Genes: OG949_RS10115 [WP_030351777_1]

23. Thiamin pyrophosphatase, EC 3.6.1.15
   H2O + Thiamine diphosphate => H+ + Phosphate + Thiamin monophosphate  (cytosol)
   Genes: WP_030352754.1

24. Acidphosphatase, EC 3.1.3.2
   2 H2O + Thiamine diphosphate => H+ + 2 Phosphate + Thiamin  (cytosol)
   Genes: WP_030355157.1

25. Thiamine kinase, EC 2.7.1.89
   ATP + Thiamin => ADP + H+ + Thiamin monophosphate  (cytosol)

26. Glutamyl-tRNA synthetase, EC 6.1.1.24
   ATP + L-Glutamate + TRNA (Glu) => AMP + L-Glutamyl-tRNA(Glu) + Diphosphate  (cytosol)

27. Glutamyl-tRNA reductase, EC 1.2.1.70
   L-Glutamyl-tRNA(Glu) + H+ + NADPH => L-Glutamate 1-semialdehyde + NADP+ + TRNA (Glu)  (cytosol)
   Genes: WP_030354753.1

28. Glutamate-1-semialdehyde aminotransferase, EC 5.4.3.8
   L-Glutamate 1-semialdehyde <=> 5-Amino-4-oxopentanoate  (cytosol)
   Genes: WP_078490619.1

29. Porphobilinogen synthase, EC 4.2.1.24
   2 5-Amino-4-oxopentanoate => H+ + 2 H2O + Porphobilinogen  (cytosol)
   Genes: WP_030354750.1

30. Hydroxymethylbilane synthase, EC 4.3.1.8
   H2O + 4 Porphobilinogen => Hydroxymethylbilane + 4 Ammonium  (cytosol)
   Genes: WP_030351546.1 or WP_030354752.1

31. Uroporphyrinogen-III synthase, EC 4.2.1.75
   Hydroxymethylbilane => H2O + Uroporphyrinogen III  (cytosol)
   Genes: OG949_RS16185 [WP_030354751_1]

32. Uroporphyrinogen methyltransferase, EC 2.1.1.107
   2 S-Adenosyl-L-methionine + Uroporphyrinogen III => 2 S-Adenosyl-L-homocysteine + Dihydrosirohydrochlorin + H+  (cytosol)
   Genes: WP_030355443.1

33. Sirohydrochlorin dehydrogenase (NAD), EC 1.3.1.76
   Dihydrosirohydrochlorin + NAD+ => H+ + NADH + Sirohydrochlorin  (cytosol)
   Genes: WP_030355443.1

34. Sirohydrochlorin ferrochelatase, EC 4.99.1.4
   Fe2+ + Sirohydrochlorin => 3 H+ + Siroheme  (cytosol)
   Genes: WP_030355443.1

35. SHCHD3
   Dihydrosirohydrochlorin + NAD+ => H+ + NADH + Sirohydrochlorin 2  (cytosol)
   Genes: WP_030355443.1

36. Uroporphyrinogen decarboxylase (uroporphyrinogen III), EC 4.1.1.37
   4 H+ + Uroporphyrinogen III => 4 CO2 + Coproporphyrinogen III  (cytosol)
   Genes: WP_030350741.1

37. Coproporphyrinogen oxidase (O2 required), EC 1.3.3.3
   Coproporphyrinogen III + 2 H+ + O2 => 2 CO2 + 2 H2O + Protoporphyrinogen IX  (cytosol)
   Genes: WP_030352326.1 or WP_030355221.1

38. Protoporphyrinogen oxidase (aerobic), EC 1.3.3.4
   1.5 O2 + Protoporphyrinogen IX => 3 H2O + Protoporphyrin  (cytosol)
   Genes: WP_030350738.1 or WP_030354949.1

39. Ferrochelatase, EC 4.99.1.1
   Fe2+ + Protoporphyrin => 2 H+ + Protoheme  (cytosol)
   Genes: OG949_RS08835 [WP_030350178_1]

40. Oxygen Independent coproporphyrinogen-III oxidase, EC 1.3.99.22
   2 S-Adenosyl-L-methionine + Coproporphyrinogen III => 2 CO2 + 2 5'-Deoxyadenosine + 2 L-Methionine + Protoporphyrinogen IX  (cytosol)
   Genes: WP_030355221.1

41. 5'-deoxyadenosine nuclosidase
   5'-Deoxyadenosine + H2O => 5'-deoxyribose + Adenine  (cytosol)

42. O-Phospho-4-hydroxy-L-threonine:2-oxoglutarate aminotransferase, EC 2.6.1.52
   L-Glutamate + 2-Oxo-3-hydroxy-4-phosphobutanoate <=> 2-Oxoglutarate + O-Phospho-4-hydroxy-L-threonine  (cytosol)
   Genes: WP_030351297.1

43. 4-Hydroxy-L-threonine synthase, EC 4.2.3.1
   H2O + O-Phospho-4-hydroxy-L-threonine => 4-Hydroxy-L-threonine + Phosphate  (cytosol)
   Genes: WP_030352011.1

44. 4-Hydroxy-L-threonine kinase, EC 2.7.1
   4-Hydroxy-L-threonine + ATP => ADP + H+ + O-Phospho-4-hydroxy-L-threonine  (cytosol)

45. S-adenosylmethione:2-demethylmenaquinone methyltransferase
   2-Demethylmenaquinone 8 + S-Adenosyl-L-methionine => S-Adenosyl-L-homocysteine + H+ + Menaquinone 8  (cytosol)
   Genes: WP_030350501.1 or WP_030354625.1 or WP_078491096.1

46. 4-amino-2-methyl-5-phosphomethylpyrimidine synthetase
   5-amino-1-(5-phospho-D-ribosyl)imidazole + H2O => 4-Amino-2-methyl-5-phosphomethylpyrimidine + 2 Formate + 4 H+  (cytosol)
   Genes: WP_030349864.1

47. Phosphomethylpyrimidine kinase, EC 2.7.4.7
   4-Amino-2-methyl-5-phosphomethylpyrimidine + ATP => 2-Methyl-4-amino-5-hydroxymethylpyrimidine diphosphate + ADP  (cytosol)
   Genes: WP_030351776.1

48. 2-Methyl-4-amino-5-hydroxymethylpyrimidine diphosphatase
   2-Methyl-4-amino-5-hydroxymethylpyrimidine diphosphate + H2O => 4-Amino-2-methyl-5-phosphomethylpyrimidine + H+ + Phosphate  (cytosol)
   Genes: WP_030349873.1 or WP_030352754.1

49. 4-amino-2-methyl-5-phosphomethylpyrimidine synthetase
   5-amino-1-(5-phospho-D-ribosyl)imidazole + H2O + NAD+ => 4-Amino-2-methyl-5-phosphomethylpyrimidine + 2 Formate + 3 H+ + NADH  (cytosol)
   Genes: WP_030349864.1

50. Aspartate 1-decarboxylase, EC 4.1.1.15
   L-Aspartate + H+ => Beta-Alanine + CO2  (cytosol)
   Genes: WP_078490317.1 or WP_078490565.1

51. Pantothenate synthase, EC 6.3.2.1
   Beta-Alanine + ATP + (R)-Pantoate => AMP + H+ + (R)-Pantothenate + Diphosphate  (cytosol)
   Genes: WP_030354452.1 or WP_051746364.1

52. Pantothenate kinase, EC 2.7.1.33
   ATP + (R)-Pantothenate => D-4'-Phosphopantothenate + ADP + H+  (cytosol)
   Genes: WP_030351462.1 or OG949_RS16460 [WP_030354449_1]

53. Phosphopantothenate-cysteine ligase, EC 6.3.2.5
   D-4'-Phosphopantothenate + CTP + L-Cysteine => N-((R)-4-Phosphopantothenoyl)-L-cysteine + CMP + H+ + Diphosphate  (cytosol)
   Genes: WP_030355515.1

54. Phosphopantothenoylcysteine decarboxylase, EC 4.1.1.36
   N-((R)-4-Phosphopantothenoyl)-L-cysteine + H+ => CO2 + Pantetheine 4'-phosphate  (cytosol)
   Genes: WP_030355515.1

55. Pantetheine-phosphate adenylyltransferase, EC 2.7.7.3
   ATP + H+ + Pantetheine 4'-phosphate => Dephospho-CoA + Diphosphate  (cytosol)
   Genes: WP_030351772.1

56. Dephospho-CoA kinase, EC 2.7.1.24
   ATP + Dephospho-CoA => ADP + CoA + H+  (cytosol)
   Genes: WP_030353626.1

57. L-aspartate oxidase, EC 1.5.99
   L-Aspartate + Fumarate => H+ + Iminoaspartate + Succinate  (cytosol)
   Genes: WP_030354451.1

58. Quinolinate synthase, EC 2.5.1.72
   Dihydroxyacetone phosphate + Iminoaspartate => 2 H2O + Phosphate + Quinolinate  (cytosol)
   Genes: nadA [WP_030355430_1]

59. Nicotinate-nucleotide diphosphorylase (carboxylating), EC 2.4.2.19
   2 H+ + 5-Phospho-alpha-D-ribose 1-diphosphate + Quinolinate => CO2 + Nicotinate D-ribonucleotide + Diphosphate  (cytosol)
   Genes: WP_030354450.1

60. Biotin synthase, EC 2.8.1.6
   Dethiobiotin + 2 Sulfur <=> Biotin + Hydrogen sulfide  (cytosol)
   Genes: bioB [WP_030349829_1]

61. Cobinamide adenyltransferase, EC 2.5.1.17
   ATP + Cobinamide + H+ <=> Adenosyl cobinamide + Inorganic triphosphate  (cytosol)
   Genes: WP_030353746.1

62. Cob(I)alamin adenosyltransferase, EC 2.5.1.17
   ATP + Cob(I)alamin + H+ <=> Adenosylcobalamin + Inorganic triphosphate  (cytosol)
   Genes: WP_030353746.1

63. Cobinamide adenyltransferase
   ATP + Cobinamide + H2O => Adenosyl cobinamide + Phosphate + Diphosphate  (cytosol)

64. Cob(I)alamin adenosyltransferase, EC 2.5.1.17
   ATP + Cob(I)alamin + H2O => Adenosylcobalamin + Phosphate + Diphosphate  (cytosol)

65. 3,4-Dihydroxy-2-butanone-4-phosphate synthase, EC 4.1.99.12
   D-Ribulose 5-phosphate => 3,4-dihydroxy-2-butanone 4-phosphate + Formate + H+  (cytosol)
   Genes: WP_030355537.1

66. Riboflavin synthase, EC 2.5.1.78
   4-(1-D-Ribitylamino)-5-aminouracil + 3,4-dihydroxy-2-butanone 4-phosphate => 6,7-Dimethyl-8-(1-D-ribityl)lumazine + 2 H2O + Phosphate  (cytosol)
   Genes: WP_030355535.1 and ribH [WP_030355538_1]

67. Riboflavin synthase, EC 2.5.1.9
   2 6,7-Dimethyl-8-(1-D-ribityl)lumazine => 4-(1-D-Ribitylamino)-5-aminouracil + Riboflavin  (cytosol)
   Genes: WP_030355535.1 and ribH [WP_030355538_1]

68. Riboflavin kinase, EC 2.7.1.26
   ATP + Riboflavin => ADP + FMN + H+  (cytosol)
   Genes: WP_030349676.1 or WP_030351672.1

69. FMN adenylyltransferase, EC 2.7.7.2
   ATP + FMN + H+ => FAD + Diphosphate  (cytosol)
   Genes: WP_030351672.1

70. FMN reductase, EC 1.5.1.42
   FMN + H+ + NADH => Reduced FMN + NAD+  (cytosol)
   Genes: WP_030350610.1 or WP_030353734.1 or WP_078490563.1

71. FMN reductase, EC 1.5.1.39
   FMN + H+ + NADPH => Reduced FMN + NADP+  (cytosol)
   Genes: WP_030350610.1 or WP_078490563.1

72. 1-hydroxy-2-methyl-2-(E)-butenyl 4-diphosphate reductase (dmpp), EC 1.17.1.2
   H+ + 1-hydroxy-2-methyl-2-(E)-butenyl 4-diphosphate + NADH => Dimethylallyl diphosphate + H2O + NAD+  (cytosol)
   Genes: OG949_RS12835 [WP_030352974_1] or rpsA [WP_030353622_1]

73. Dimethylallyltranstransferase, EC 2.5.1.1
   Dimethylallyl diphosphate + Isopentenyl diphosphate => Geranyl diphosphate + Diphosphate  (cytosol)
   Genes: WP_030355210.1 or WP_051745265.1 or WP_051745553.1

74. Geranyltranstransferase, EC 2.5.1.10
   Geranyl diphosphate + Isopentenyl diphosphate => Farnesyl diphosphate + Diphosphate  (cytosol)
   Genes: OG949_RS12985 [WP_030353004_1] or WP_030355208.1 or WP_051745265.1 or WP_051745553.1

75. Octaprenyl pyrophosphate synthase, EC 2.5.1.90
   Farnesyl diphosphate + 5 Isopentenyl diphosphate => All-trans-Octaprenyl diphosphate + 5 Diphosphate  (cytosol)
   Genes: WP_030351378.1 or WP_051745265.1

76. 1,4-dihydroxy-2-naphthoate octaprenyltransferase, EC 2.5.1.74
   1,4-Dihydroxy-2-naphthoate + H+ + All-trans-Octaprenyl diphosphate => 2-Demethylmenaquinol 8 + CO2 + Diphosphate  (cytosol)
   Genes: mqnP [WP_030351338_1] and WP_051745800.1

77. S-adenosylmethione:2-demthylmenaquinole methyltransferase (menaquinone 8), EC 2.1.1.163
   2-Demethylmenaquinol 8 + S-Adenosyl-L-methionine => S-Adenosyl-L-homocysteine + H+ + Menaquinol 8  (cytosol)
   Genes: WP_030350501.1 or OG949_RS33595 [WP_051745340_1]

78. Hydroxybenzoate octaprenyltransferase, EC 2.5.1.39
   4-Hydroxybenzoate + All-trans-Octaprenyl diphosphate => 3-Octaprenyl-4-hydroxybenzoate + Diphosphate  (cytosol)
   Genes: WP_030354411.1

79. Octaprenyl-hydroxybenzoate decarboxylase, EC 4.1.1.98
   3-Octaprenyl-4-hydroxybenzoate + H+ => 2-Octaprenylphenol + CO2  (cytosol)
   Genes: WP_030351337.1 or WP_051745800.1 or (WP_030351337.1 and WP_051745800.1)

80. 2-Octaprenylphenol hydroxylase
   2-Octaprenylphenol + 0.5 O2 => 2-Octaprenyl-6-hydroxyphenol  (cytosol)

81. Undecaprenyl diphosphate synthase, EC 2.5.1, 2.5.1.31, 2.5.1.
   Farnesyl diphosphate + 8 Isopentenyl diphosphate => 8 Diphosphate + Undecaprenyl diphosphate  (cytosol)
   Genes: WP_078490426.1

82. Isopentenyl-diphosphate D-isomerase, EC 5.3.3.2
   Isopentenyl diphosphate <=> Dimethylallyl diphosphate  (cytosol)
   Genes: WP_030354663.1 or idi [WP_030355197_1]

83. Erythrose 4-phosphate dehydrogenase, EC 1.2.1.72
   D-Erythrose 4-phosphate + H2O + NAD+ <=> 4-Phospho-D-erythronate + 2 H+ + NADH  (cytosol)
   Genes: WP_030355307.1

84. Erythronate 4-phosphate (4per) dehydrogenase, EC 1.1.1.290
   4-Phospho-D-erythronate + NAD+ <=> H+ + NADH + 2-Oxo-3-hydroxy-4-phosphobutanoate  (cytosol)
   Genes: WP_030350764.1

85. GDP diphosphokinase, EC 2.7.6.5
   ATP + GDP => AMP + H+ + Guanosine 3',5'-bis(diphosphate)  (cytosol)

86. Guanosine-3',5'-bis(diphosphate) 3'-diphosphatase, EC 3.1.7.2
   H2O + Guanosine 3',5'-bis(diphosphate) => GDP + Diphosphate  (cytosol)
   Genes: WP_030351064.1

87. Glutathione oxidoreductase, EC 1.8.1.7
   Oxidized glutathione + H+ + NADPH <=> 2 Reduced glutathione + NADP+  (cytosol)

88. Glutathione hydralase (periplasmic), EC 3.4.19, 3.4.19.13
   Reduced glutathione + H2O => Cys-Gly + L-Glutamate  (periplasm)
   Genes: WP_030350542.1

89. GTP cyclohydrolase I, EC 3.5.4.16
   GTP + H2O => 2-Amino-4-hydroxy-6-(erythro-1,2,3-trihydroxypropyl)dihydropteridine triphosphate + Formate + H+  (cytosol)
   Genes: folE [WP_030354474_1]

90. Dihydroneopterin triphosphate pyrophosphatase, EC 3.6.1.67
   2-Amino-4-hydroxy-6-(erythro-1,2,3-trihydroxypropyl)dihydropteridine triphosphate + H2O => Dihydroneopterin monophosphate + H+ + Diphosphate  (cytosol)
   Genes: WP_030349915.1 or OG949_RS12680 [WP_030352957_1] or WP_030353989.1 or WP_078491028.1

91. Dihydroneopterin monophosphate dephosphorylase, EC 3.6.1.-
   Dihydroneopterin monophosphate + H2O => Dihydroneopterin + Phosphate  (cytosol)
   Genes: WP_030353250.1 or WP_030353989.1 or WP_051746367.1 or WP_078491028.1

92. Dihydroneopterin aldolase reversible, EC 4.1.2.25
   Dihydroneopterin <=> 6-hydroxymethyl dihydropterin + Glycolaldehyde  (cytosol)
   Genes: folB [WP_030354471_1]

93. 6-hydroxymethyl-dihydropterin pyrophosphokinase, EC 2.7.6.3
   6-hydroxymethyl dihydropterin + ATP => 6-hydroxymethyl-dihydropterin pyrophosphate + AMP + H+  (cytosol)
   Genes: folK [WP_030354472_1]

94. GTP cyclohydrolase II (25drapp), EC 3.5.4.25
   GTP + 3 H2O => 2,5-Diamino-6-(ribosylamino)-4-(3H)-pyrimidinone 5'-phosphate + Formate + 2 H+ + Diphosphate  (cytosol)
   Genes: WP_030355537.1

95. Diaminohydroxyphosphoribosylaminopryrimidine deaminase (25drapp), EC 3.5.4.26
   2,5-Diamino-6-(ribosylamino)-4-(3H)-pyrimidinone 5'-phosphate + H+ + H2O => 5-Amino-6-(5'-phosphoribosylamino)uracil + Ammonium  (cytosol)
   Genes: WP_051746427.1

96. 5-amino-6-(5-phosphoribosylamino)uracil reductase, EC 1.1.1.193
   5-Amino-6-(5'-phosphoribosylamino)uracil + H+ + NADPH => 5-Amino-6-(5'-phosphoribitylamino)uracil + NADP+  (cytosol)
   Genes: WP_030350722.1 or WP_051746427.1

97. Pyrimidine phosphatase, EC 3.1.3.-
   5-Amino-6-(5'-phosphoribitylamino)uracil + H2O => 4-(1-D-Ribitylamino)-5-aminouracil + Phosphate  (cytosol)

98. GTP diphosphokinase, EC 2.7.6.5
   ATP + GTP => AMP + Guanosine 3'-diphosphate 5'-triphosphate + H+  (cytosol)
   Genes: OG949_RS31045 [WP_030355478_1]

99. Guanosine 3'-diphosphate 5'-triphosphate 3'-diphosphatase, EC 3.1.7.2
   Guanosine 3'-diphosphate 5'-triphosphate + H2O => GTP + Diphosphate  (cytosol)
   Genes: WP_030351064.1

100. Hydroxymethylpyrimidine kinase (ATP), EC 2.7.1.49
   4-Amino-5-hydroxymethyl-2-methylpyrimidine + ATP => 4-Amino-2-methyl-5-phosphomethylpyrimidine + ADP + H+  (cytosol)
   Genes: WP_030351776.1

101. Isochorismate synthase, EC 5.4.4.2
   Chorismate <=> Isochorismate  (cytosol)

102. Isochorismatase, EC 3.3.2.1
   H2O + Isochorismate => 2,3-Dihydro-2,3-dihydroxybenzoate + Pyruvate  (cytosol)

103. 2,3-dihydro-2,3-dihydroxybenzoate dehydrogenase, EC 1.3.1.28
   2,3-Dihydro-2,3-dihydroxybenzoate + NAD+ <=> 2,3-Dihydroxybenzoate + H+ + NADH  (cytosol)
   Genes: WP_030354204.1

104. 2,3-dihydroxybenzoate adenylate synthase, EC 2.7.7.58
   2,3-Dihydroxybenzoate + ATP + H+ => (2,3-Dihydroxybenzoyl)adenylate + Diphosphate  (cytosol)

105. Enterochelin synthase
   3 (2,3-Dihydroxybenzoyl)adenylate + 3 L-seryl-AMP => 6 AMP + Enterochelin + 9 H+  (cytosol)
   Genes: WP_030355014.1

106. 1-hydroxy-2-methyl-2-(E)-butenyl 4-diphosphate reductase (ipdp), EC 1.17.1.2
   H+ + 1-hydroxy-2-methyl-2-(E)-butenyl 4-diphosphate + NADH => H2O + Isopentenyl diphosphate + NAD+  (cytosol)
   Genes: OG949_RS12835 [WP_030352974_1] or rpsA [WP_030353622_1]

107. Lipoyl(octanoyl) transferase
   H+ + Octanoyl-ACP (n-C8:0ACP) => Acyl carrier protein + Octanoate (protein bound)  (cytosol)
   Genes: WP_030352761.1

108. Lipoate synthase
   [4Fe-4S] iron-sulfur cluster + 2 S-Adenosyl-L-methionine + H+ + NAD+ + Octanoate (protein bound) => [2Fe-2S] iron-sulfur cluster + 2 5'-Deoxyadenosine + 2 Fe2+ + Lipoate (protein bound) + 2 L-Methionine + NADH  (cytosol)
   Genes: WP_030352760.1

109. Biotin synthase
   [2Fe-2S] iron-sulfur cluster + S-Adenosyl-L-methionine + Dethiobiotin => [2Fe-1S] desulfurated iron-sulfur cluster + Biotin + 5'-Deoxyadenosine + H+ + L-Methionine  (cytosol)

110. ISC [2Fe-2S] regeneration
   [2Fe-1S] desulfurated iron-sulfur cluster + IscS with bound sulfur + IscU scaffold protein => 4 H+ + IscS sulfur acceptor protein + IscU with bound [2Fe-2S] cluster  (cytosol)
   Genes: (WP_030351848.1 and sufU [WP_030353686_1]) or (sufU [WP_030353686_1] and WP_030355426.1)

111. ISC Cysteine desulfuration
   L-Cysteine + IscS sulfur acceptor protein => L-Alanine + IscS with bound sulfur  (cytosol)
   Genes: WP_030351848.1 or WP_030355426.1

112. ISC [2Fe-2S] Synthesis II
   FADH2 + 2 Fe2+ + 2 IscS with bound sulfur + IscU with bound [2Fe-2S] cluster => FAD + 6 H+ + 2 IscS sulfur acceptor protein + IscU with two bound [2Fe-2S] clusters  (cytosol)
   Genes: WP_030351848.1 and sufU [WP_030353686_1]

113. ISC [4Fe-4S] Reduction
   FADH2 + 2 H+ + IscU with two bound [2Fe-2S] clusters => FAD + IscU with bound [4Fe-4S] cluster  (cytosol)
   Genes: sufU [WP_030353686_1] or (WP_030351848.1 and sufU [WP_030353686_1])

114. ISC [4Fe-4S] Transfer
   4 H+ + IscU with bound [4Fe-4S] cluster => [4Fe-4S] iron-sulfur cluster + IscU scaffold protein  (cytosol)
   Genes: (WP_030351848.1 and sufU [WP_030353686_1]) or (sufU [WP_030353686_1] and OG949_RS27525 [WP_030355429_1])

115. ISC [2Fe-2S] Transfer
   4 H+ + IscU with bound [2Fe-2S] cluster => [2Fe-2S] iron-sulfur cluster + IscU scaffold protein  (cytosol)
   Genes: (WP_030351848.1 and sufU [WP_030353686_1]) or (sufU [WP_030353686_1] and OG949_RS27525 [WP_030355429_1])

116. 3-methyl-2-oxobutanoate hydroxymethyltransferase, EC 2.1.2.11
   3-Methyl-2-oxobutanoate + H2O + 5,10-Methylenetetrahydrofolate => 2-Dehydropantoate + 5,6,7,8-Tetrahydrofolate  (cytosol)
   Genes: panB [WP_030352696_1]

117. 2-dehydropantoate 2-reductase, EC 1.1.1.169
   2-Dehydropantoate + H+ + NADPH => NADP+ + (R)-Pantoate  (cytosol)
   Genes: WP_030350464.1 or ilvC [WP_030351816_1] or WP_030354543.1

118. NAD diphosphatase, EC 3.6.1.9
   H2O + NAD+ => AMP + 2 H+ + NMN  (cytosol)
   Genes: WP_030351837.1 or WP_030352864.1

119. Nicotinamide-nucleotide adenylyltransferase, EC 2.7.7.18
   ATP + H+ + NMN => NAD+ + Diphosphate  (cytosol)
   Genes: WP_030349908.1

120. NAD kinase, EC 2.7.1.23
   ATP + NAD+ => ADP + H+ + NADP+  (cytosol)
   Genes: WP_030354907.1

121. NAD nucleosidase, EC 3.5.1.-
   H2O + NAD+ => ADPribose + H+ + Nicotinamide  (cytosol)

122. Nicotinamidase, EC 3.5.1.19
   H2O + Nicotinamide => Nicotinate + Ammonium  (cytosol)
   Genes: WP_030352942.1 or OG949_RS24255 [WP_030355092_1]

123. NAD synthase (nh3), EC 6.3.1.5
   ATP + Deamino-NAD+ + Ammonium => AMP + H+ + NAD+ + Diphosphate  (cytosol)
   Genes: WP_078490758.1

124. Octanoate non-lipoylated apo domain ligase
   ATP + H+ + Octanoate (n-C8:0) => AMP + Octanoate (protein bound) + Diphosphate  (cytosol)
   Genes: WP_030350552.1

125. Ribosylnicotinamide kinase, EC 2.7.1.22
   ATP + N Ribosylnicotinamide C11H15N2O5 => ADP + H+ + NMN  (cytosol)
   Genes: WP_078490772.1

126. (L-seryl)adenylate synthase
   ATP + H+ + L-Serine <=> Diphosphate + L-seryl-AMP  (cytosol)
   Genes: WP_078490319.1 or WP_078490938.1

Subsystem: Cofactor and Prosthetic Group Biosynthesis